Organism: Rhodobacter capsulatus SB 1003. Proteins placed by automatic annotation (unreviewed entries).

Sub-pathway: xanthine from guanine
Step 1 of 1: guanine deaminase (EC 3.5.4.3). Genes: guaD (RCAP_rcc00876, D5AQ54)
  guanine + H2O + H(+) = xanthine + NH4(+) [RHEA:14665]

Pathway: guanine degradation (purine metabolism) in Rhodobacter capsulatus SB 1003.
